3,5-dichlorocatechol degradation in Microchloropsis gaditana
Subsystem of 16bestgem Nannochloropsis gaditana, a genome-scale metabolic model of Microchloropsis gaditana. It holds 4 reactions and 3 genes.

- 2-chloro-cis-dienelactone + H2O -> H+ + 2-chloromaleylacetate in the cytosol. rxn03801, encoded by (Naga_100779g1) or (Naga_100032g26).
- 2-chloromaleylacetate + NAD(P)H + H+ -> 5-chloro-3-oxoadipate + NAD(P)+ in the cytosol. maleylacetate reductase, encoded by Naga_100021g28.
- 5-chloro-3-oxoadipate -> 2-maleylacetate + chloride + H+ in the cytosol. RXN-18362, no gene assigned.
- 2-maleylacetate + NAD(P)H + H+ -> 3-oxoadipate + NAD(P)+ in the cytosol. maleylacetate reductase, encoded by Naga_100021g28.

Genes: Naga_100021g28, Naga_100779g1, Naga_100032g26